A KEGG organism pathway
Organism: Acidithiobacillus ferriphilus (Prokaryotes > Bacteria > other Pseudomonadota > Acidithiobacillus)
The steps and any description are KEGG's general ones. This genome's genes are matched to them by orthology.

Reactions:
L-Aspartate => 4-Phospho-L-aspartate. ATP + L-Aspartate <=> ADP + 4-Phospho-L-aspartate (R00480, EC 2.7.2.4). Catalysed by aspartate kinase: K1Y48_08650.
Sulfate => Adenylyl sulfate. ATP + Sulfate <=> Diphosphate + Adenylyl sulfate (R00529, EC 2.7.7.4). Catalysed by sulfate adenylyltransferase subunit 1: K1Y48_08665; sulfate adenylyltransferase subunit 2: cysD (K1Y48_08670); sulfate adenylyltransferase: sat (K1Y48_09555).
Pyruvate + L-Aspartate 4-semialdehyde => (2S,4S)-4-Hydroxy-2,3,4,5-tetrahydrodipicolinate. L-Aspartate 4-semialdehyde + Pyruvate <=> (2S,4S)-4-Hydroxy-2,3,4,5-tetrahydrodipicolinate + H2O (R10147, EC 4.3.3.7). Catalysed by 4-hydroxy-tetrahydrodipicolinate synthase: dapA (K1Y48_09340).
(2S,4S)-4-Hydroxy-2,3,4,5-tetrahydrodipicolinate => 2,3,4,5-Tetrahydrodipicolinate. 2,3,4,5-Tetrahydrodipicolinate + NAD+ + H2O <=> (2S,4S)-4-Hydroxy-2,3,4,5-tetrahydrodipicolinate + NADH + H+ (R04198, EC 1.17.1.8). Catalysed by 4-hydroxy-tetrahydrodipicolinate reductase: dapB (K1Y48_02695).
(2S,4S)-4-Hydroxy-2,3,4,5-tetrahydrodipicolinate => 2,3,4,5-Tetrahydrodipicolinate. 2,3,4,5-Tetrahydrodipicolinate + NADP+ + H2O <=> (2S,4S)-4-Hydroxy-2,3,4,5-tetrahydrodipicolinate + NADPH + H+ (R04199, EC 1.17.1.8). Catalysed by 4-hydroxy-tetrahydrodipicolinate reductase: dapB.

Other genes on the map:
K1Y48_00545: aspartate-semialdehyde dehydrogenase [K00133; EC 1.2.1.11]

Name of this pathway: Monobactam biosynthesis - Acidithiobacillus ferriphilus
KEGG pathway afp00261
Class: Metabolism > Biosynthesis of other secondary metabolites
